LPS core biosynthesis in Cesiribacter andamanensis AMV16

Class: Bacterial outer membrane biogenesis. Proteins placed by automatic annotation (unreviewed entries).

Member: lipid IVA 3-deoxy-D-manno-octulosonic acid transferase (EC 2.4.99.12). Genes: waaA (ADICEAN_01258, M7N8I2)
  lipid IVA (E. coli) + CMP-3-deoxy-beta-D-manno-octulosonate = alpha-Kdo-(2->6)-lipid IVA (E. coli) + CMP + H(+) [RHEA:28066]
